Organism: Actinoplanes regularis. Proteins placed by automatic annotation (unreviewed entries).

Member: N-acetylmuramic acid 6-phosphate etherase (EC 4.2.1.126). Genes: murQ (SAMN06264365_112123, A0A239CVL3)
  N-acetyl-D-muramate 6-phosphate + H2O = N-acetyl-D-glucosamine 6-phosphate + (R)-lactate [RHEA:26410]

Pathway: N-acetylmuramate degradation (amino-sugar metabolism) in Actinoplanes regularis.
